L-homocysteine biosynthesis in Metallosphaera cuprina Ar-4

Class: Amino-acid biosynthesis. Proteins placed by automatic annotation (unreviewed entries).

Sub-pathway: L-homocysteine from S-adenosyl-L-homocysteine
Step 1 of 1: adenosylhomocysteinase (EC 3.13.2.1). Genes: ahcY (Mcup_2004, F4G229)
  S-adenosyl-L-homocysteine + H2O = L-homocysteine + adenosine [RHEA:21708]
